Organism: Alcanivorax borkumensis SK2, genome GCF_000009365.1 (Gammaproteobacteria); 1 of 4 orthologous groups of one pathway present.

- TamB, Autotransporter translocation and assembly protein TamB (COG2911): ABO_RS03825 (WP_011588025.1, 1165 aa), ABO_RS09395 (WP_011589104.1, 898 aa)
Not found in this genome: FhaC (COG2831), Hia (COG5295), EstA (COG5571)

Pathway or system: Type V secretion system.
